Pathway: Vitamin B6 metabolism - Carnobacterium viridans
KEGG pathway cvd00750
Organism: Carnobacterium viridans (Prokaryotes > Bacteria > Bacilli > Carnobacterium)
The steps and any description are KEGG's general ones. This genome's genes are matched to them by orthology.
Class: Metabolism > Metabolism of cofactors and vitamins

Reactions:
  2-Oxo-3-hydroxy-4-phosphobutanoate <=> O-Phospho-4-hydroxy-L-threonine. O-Phospho-4-hydroxy-L-threonine + 2-Oxoglutarate <=> 2-Oxo-3-hydroxy-4-phosphobutanoate + L-Glutamate (R05085, EC 2.6.1.52). Catalysed by phosphoserine aminotransferase: serC (LHA31_05020).
  O-Phospho-4-hydroxy-L-threonine => 4-Hydroxy-L-threonine. O-Phospho-4-hydroxy-L-threonine + H2O <=> 4-Hydroxy-L-threonine + Orthophosphate (R05086, EC 4.2.3.1). Catalysed by threonine synthase: thrC (LHA31_03080).
  Pyridoxal => Pyridoxal phosphate. ATP + Pyridoxal <=> ADP + Pyridoxal phosphate (R00174, EC 2.7.1.35). Catalysed by pyridoxine kinase: LHA31_04060, thiD (LHA31_04600).
  Pyridoxine => Pyridoxine phosphate. ATP + Pyridoxine <=> ADP + Pyridoxine phosphate (R01909, EC 2.7.1.35). Catalysed by pyridoxine kinase: LHA31_04060, thiD.
  Pyridoxamine => Pyridoxamine phosphate. ATP + Pyridoxamine <=> ADP + Pyridoxamine phosphate (R02493, EC 2.7.1.35). Catalysed by pyridoxine kinase: LHA31_04060, thiD.

Compounds on the reference map, across all species:
Pyridoxal phosphate; L-Glutamine; D-Ribose 5-phosphate; D-Glyceraldehyde 3-phosphate; Succinate semialdehyde; Pyridoxal; Glycolaldehyde; D-Erythrose 4-phosphate; Pyridoxine; Pyridoxamine; Pyridoxine phosphate; Pyridoxamine phosphate; 4-Pyridoxate; 4-Pyridoxolactone; 2-(Acetamidomethylene)succinate; 3-Hydroxy-2-methylpyridine-5-carboxylate; 4-Phospho-D-erythronate; 2-(Hydroxymethyl)-4-oxobutanoate; 3-Hydroxy-2-methylpyridine-4,5-dicarboxylate; 2-(Hydroxymethyl)-3-(acetamidomethylene)succinate; 3-Hydroxy-4-hydroxymethyl-2-methylpyridine-5-carboxylate; 2-Methyl-3-hydroxy-5-formylpyridine-4-carboxylate; Isopyridoxal; 5-Pyridoxolactone; 2-Oxo-3-hydroxy-4-phosphobutanoate; O-Phospho-4-hydroxy-L-threonine; 4-Hydroxy-L-threonine; 2-Amino-3-oxo-4-phosphonooxybutyrate; 3-Amino-2-oxopropyl phosphate

Related pathways:
  Glycolysis / Gluconeogenesis; Pentose phosphate pathway; Glyoxylate and dicarboxylate metabolism; Butanoate metabolism; Thiamine metabolism
